Type IV secretion system in Labrys KNU-23

Genome GCF_008330945.1 (Alphaproteobacteria); 3 of 18 orthologous groups present.

- VirB2, Type IV secretion/DNA transfer system pilin VirB2/TrbC (COG3838): FZC33_RS00600 (WP_149249093.1, 110 aa)
- VirJ, Type IV secretion/DNA transfer system protein VirJ (COG3946): FZC33_RS16825 (WP_149252103.1, 449 aa), FZC33_RS16850 (WP_149252108.1, 440 aa), FZC33_RS22435 (WP_149253105.1, 256 aa), FZC33_RS22560 (WP_149253129.1, 283 aa), FZC33_RS23160 (WP_187829554.1, 462 aa)
- TrbD, Type IV secretion/DNA transfer system protein TrbD, VirB3/TrbD family (COG5268): FZC33_RS00605 (WP_149249094.1, 93 aa)
Not found in this genome: VirB1 (COG6031), VirB3 (COG3702), VirB4 (COG3451), VirB5 (COG6032), VirB6 (COG3704), VirB7 (COG6033), VirB8 (COG3736), VirB9 (COG3504), VirB10 (COG2948), VirB11 (COG0630), VirD2 (COG3843), VirD4 (COG3505), TraF (COG4959), TrbF (COG3701), TrbL (COG3846)
